Complex: Predicted complex MTMR12-MTMR2-SCHIP1
Organism: Homo sapiens
Complex Portal accession: CPX-25089

Components:
- SCHIP1 (Schwannomin-interacting protein 1, UniProt P0DPB3)
- MTMR2 (Phosphatidylinositol-3,5-bisphosphate 3-phosphatase MTMR2, UniProt Q13614)
- MTMR12 (Myotubularin-related protein 12, UniProt Q9C0I1)

hu.MAP: huMAP3_12671.1
Evidence: machine learning method evidence used in automatic assertion (ECO:0008004)